Serine biosynthesis in Bathymodiolus thermophilus thioautotrophic gill symbiont EPR9N

Genome GCF_003711265.1 (Gammaproteobacteria); 4 of 4 orthologous groups present.

- SerA, Phosphoglycerate dehydrogenase (COG0111; EC 1.1.1.95): MS2017_RS03445 (WP_122951274.1, 345 aa), MS2017_RS04635 (WP_122951424.1, 385 aa)
  (2R)-3-phosphoglycerate + NAD(+) = 3-phosphooxypyruvate + NADH + H(+)
- SerC, Phosphoserine aminotransferase (COG1932; EC 2.6.1.52): MS2017_RS04630 (WP_071565333.1, 359 aa)
  (1) O-phospho-L-serine + 2-oxoglutarate = 3-phosphooxypyruvate + L-glutamate. (2) 4-(phosphooxy)-L-threonine + 2-oxoglutarate = (R)-3-hydroxy-2-oxo-4-phosphooxybutanoate + L-glutamate
- SerB, Phosphoserine phosphatase (COG0560; EC 3.1.3.3): MS2017_RS02035 (WP_122951098.1, 272 aa), MS2017_RS03960 (WP_084032360.1, 173 aa), MS2017_RS08895 (WP_071565049.1, 217 aa)
  (1) O-phospho-L-serine + H2O = L-serine + phosphate. (2) O-phospho-D-serine + H2O = D-serine + phosphate
- GlyA, Glycine/serine hydroxymethyltransferase (COG0112; EC 2.1.2.1): MS2017_RS04560 (WP_122951415.1, 417 aa), MS2017_RS08475 (WP_122951918.1, 412 aa)
  (6R)-5,10-methylene-5,6,7,8-tetrahydrofolate + glycine + H2O = (6S)-5,6,7,8-tetrahydrofolate + L-serine
